Protein biosynthesis > organellar translation machinery > plastidial ribosome biogenesis > large ribosomal subunit proteome > component *(bL28c)
Solanum tuberosum, MapMan bin assignment (Mercator4 v7, UniTato)

Identifier: 17.6.2.2.24
Parent bin: Protein biosynthesis > organellar translation machinery > plastidial ribosome biogenesis > large ribosomal subunit proteome

Genes assigned to this bin (1):
- Soltu.DM.09G027020
